Polypeptide chain elongation in Algoriphagus locisalis

Class: Protein biosynthesis. Proteins placed by automatic annotation (unreviewed entries).

Other members. Genes: efp (SAMN04489724_4204, A0A1I7DNK5)
